One subsystem of Gut microbiome atlas model msp_1296c, a genome-scale metabolic model of unclassified Ruminococcaceae (metagenomic species pangenome msp_1296c): 4 reactions.
The model file names no subsystems; reactions are grouped by the subsystem or pathway that their identifiers have in BiGG, VMH, KEGG or MetaCyc, so a group may be only a fragment of its pathway.

1. L-Lysine carboxy-lyase, EC 4.1.1.18
   L-Lysine + H+ → CO2 + Cadaverine  (cytosol)

2. Butanoyl-CoA:acetoacetate CoA-transferase, EC 2.8.3.9
   Butyryl-CoA + Acetoacetate ⇌ Butyrate + Acetoacetyl-CoA  (cytosol)

3. 5,10-Methylenetetrahydrofolate:glycine hydroxymethyltransferase, EC 2.1.2.1, 4.1.2.-
   Glycine + 4-Trimethylammoniobutanal ⇌ 3-Hydroxy-N6,N6,N6-trimethyl-L-lysine  (cytosol)

4. L-erythro-3,5-diaminohexanoate:NAD+ oxidoreductase (deaminating), EC 1.4.1.11
   NADH + NH3 + H+ + (S)-5-Amino-3-oxohexanoate → H2O + NAD + (3S,5S)-3,5-Diaminocaproate  (cytosol)

Subsystem: Lysine degradation